Pathway: Galactose metabolism - Streptococcus nasisuis ZY1909104
KEGG pathway snas00052
Organism: Streptococcus nasisuis ZY1909104
Projected from a reference pathway through KEGG orthologs, so not all of it need apply to this organism.
Only part of this genome's gene assignments is listed here.
Class: Metabolism > Carbohydrate metabolism

[Reactions]
  UDP-alpha-D-galactose <=> UDP-glucose. UDP-glucose <=> UDP-alpha-D-galactose (R00291, EC 5.1.3.2). Catalysed by UDP-glucose 4-epimerase: galE (AB1F57_05670).
